Pathway: O-Antigen nucleotide sugar biosynthesis - Campylobacter pinnipediorum
KEGG pathway cpin00541
Organism: Campylobacter pinnipediorum (Prokaryotes > Bacteria > Campylobacterota > Campylobacter)
Derived from the reference map by orthology, which does not show that the pathway is active here.
Class: Metabolism > Glycan biosynthesis and metabolism

CMP-Pse5Ac7Ac biosynthesis, UDP-GlcNAc => CMP-Pse5Ac7Ac (module M01007, partly present)
Step 1: UDP-N-acetyl-alpha-D-glucosamine => UDP-2-acetamido-2,6-dideoxy-beta-L-arabino-hexos-4-ulose. UDP-N-acetyl-alpha-D-glucosamine <=> UDP-2-acetamido-2,6-dideoxy-beta-L-arabino-hexos-4-ulose + H2O (R09697, EC 4.2.1.115). Catalysed by UDP-N-acetylglucosamine 4,6-dehydratase: pseB (CPIN18020_0090).
Step 2: UDP-2-acetamido-2,6-dideoxy-beta-L-arabino-hexos-4-ulose => UDP-4-amino-4,6-dideoxy-N-acetyl-beta-L-altrosamine. UDP-4-amino-4,6-dideoxy-N-acetyl-beta-L-altrosamine + 2-Oxoglutarate <=> UDP-2-acetamido-2,6-dideoxy-beta-L-arabino-hexos-4-ulose + L-Glutamate (R09825, EC 2.6.1.92). Catalysed by UDP-4-amino-4,6-dideoxy-L-N-acetyl-beta-L-altrosamine transaminase: pseC (CPIN18020_0091).
Step 3: UDP-4-amino-4,6-dideoxy-N-acetyl-beta-L-altrosamine => UDP-2,4-bis(acetamido)-2,4,6-trideoxy-beta-L-altropyranose. Reaction R09842. No gene is listed for this step.
Step 4: UDP-2,4-bis(acetamido)-2,4,6-trideoxy-beta-L-altropyranose => 2,4-Bis(acetamido)-2,4,6-trideoxy-beta-L-altropyranose. UDP-2,4-bis(acetamido)-2,4,6-trideoxy-beta-L-altropyranose + H2O <=> 2,4-Bis(acetamido)-2,4,6-trideoxy-beta-L-altropyranose + UDP (R09834, EC 3.6.1.57). Catalysed by UDP-2,4-diacetamido-2,4,6-trideoxy-beta-L-altropyranose hydrolase: pseG (CPIN18020_0093).
Step 5: 2,4-Bis(acetamido)-2,4,6-trideoxy-beta-L-altropyranose => Pseudaminic acid. 2,4-Bis(acetamido)-2,4,6-trideoxy-beta-L-altropyranose + Phosphoenolpyruvate + H2O <=> Pseudaminic acid + Orthophosphate (R09841, EC 2.5.1.97). Catalysed by pseudaminic acid synthase: pseI (CPIN18020_0127).
Step 6: Pseudaminic acid => CMP-pseudaminic acid. Pseudaminic acid + CTP <=> CMP-pseudaminic acid + Diphosphate (R09843, EC 2.7.7.81). Catalysed by pseudaminic acid cytidylyltransferase: pseF (CPIN18020_0092).

UDP-GalNAcA biosynthesis, UDP-GlcNAc => UDP-GalNAcA (module M01036, partly present)
Step 1: UDP-N-acetyl-alpha-D-glucosamine => UDP-N-acetyl-2-amino-2-deoxy-D-glucuronate. UDP-N-acetyl-alpha-D-glucosamine + 2 NAD+ + H2O <=> UDP-N-acetyl-2-amino-2-deoxy-D-glucuronate + 2 NADH + 2 H+ (R00421, EC 1.1.1.136). Catalysed by UDP-N-acetyl-D-glucosamine/UDP-N-acetyl-D-galactosamine dehydrogenase: CPIN18020_0856.
Step 2: UDP-N-acetyl-2-amino-2-deoxy-D-glucuronate <=> UDP-N-acetyl-D-galactosaminuronic acid. Reaction R08706. No gene is listed for this step.
Step 3: From the substrate of step 1: UDP-N-acetyl-alpha-D-glucosamine => UDP-N-acetyl-D-galactosamine. Reaction R00418. No gene is listed for this step.
Step 4: UDP-N-acetyl-D-galactosamine => UDP-N-acetyl-D-galactosaminuronic acid. UDP-N-acetyl-D-galactosamine + 2 NAD+ + H2O <=> UDP-N-acetyl-D-galactosaminuronic acid + 2 NADH + 2 H+ (R06894, EC 1.1.1.-). Catalysed by UDP-N-acetyl-D-glucosamine/UDP-N-acetyl-D-galactosamine dehydrogenase: CPIN18020_0856.

Further reactions
- UDP-N-acetyl-alpha-D-glucosamine => UDP-2-acetamido-4-dehydro-2,6-dideoxyglucose. UDP-N-acetyl-alpha-D-glucosamine <=> UDP-2-acetamido-4-dehydro-2,6-dideoxyglucose + H2O (R10266, EC 4.2.1.135). Catalysed by UDP-N-acetylglucosamine 4,6-dehydratase: pglF (CPIN18020_1228).
- UDP-glucose => UDP-glucuronate. UDP-glucose + H2O + 2 NAD+ <=> UDP-glucuronate + 2 NADH + 2 H+ (R00286, EC 1.1.1.22). Catalysed by UDPglucose 6-dehydrogenase: ugd (CPIN18020_0854).
- D-Glucose 1-phosphate <=> UDP-glucose. UTP + D-Glucose 1-phosphate <=> Diphosphate + UDP-glucose (R00289, EC 2.7.7.9). Catalysed by UTP--glucose-1-phosphate uridylyltransferase: galU (CPIN18020_1273).
- N-Acetyl-alpha-D-glucosamine 1-phosphate => UDP-N-acetyl-alpha-D-glucosamine. UTP + N-Acetyl-alpha-D-glucosamine 1-phosphate <=> Diphosphate + UDP-N-acetyl-alpha-D-glucosamine (R00416, EC 2.7.7.23). Catalysed by bifunctional UDP-N-acetylglucosamine pyrophosphorylase / glucosamine-1-phosphate N-acetyltransferase: glmU (CPIN18020_1029).

Other genes on the map
- gne (CPIN18020_1054): UDP-GlcNAc/Glc 4-epimerase [K01784; EC 5.1.3.2]
- CPIN18020_0446: UDP-glucuronic acid epimerase [K08679; EC 5.1.3.6]

Modules complete in this genome
- CMP-KDO biosynthesis, ribulose-5P => CMP-KDO (M00063)
- ADP-LDmanHep biosynthesis, sedoheptulose-7P => ADP-LDmanHep (M00064)
- UDP-BacNAc4NAc biosynthesis, UDP-GlcNAc => UDP-BacNAc4NAc (M01010)
